Myo-inositol biosynthesis in Trichoderma harzianum CBS 226.95

Class: Polyol metabolism. Proteins placed by automatic annotation (unreviewed entries).

Sub-pathway: myo-inositol from D-glucose 6-phosphate
Step 1 of 2: inositol-3-phosphate synthase (EC 5.5.1.4). Genes: M431DRAFT_79712 (A0A2T4AKN8)
  D-glucose 6-phosphate = 1D-myo-inositol 3-phosphate [RHEA:10716]
Step 2 of 2: inositol-phosphate phosphatase (EC 3.1.3.25). Genes: M431DRAFT_205391 (A0A2T4AVT8), M431DRAFT_477624 (A0A2T4AW06)
  a myo-inositol phosphate + H2O = myo-inositol + phosphate [RHEA:24056]
